Terpenoid backbone biosynthesis in Lactobacillus salivarius ERR2221323
Subsystem of AGORA2 Lactobacillus salivarius ERR2221323, a genome-scale metabolic model of Lactobacillus salivarius ERR2221323, version 2.01. It holds 11 reactions and 3 genes.
Reactions are grouped by the subsystem they have in other AGORA2 strains.

- Glyceraldehyde 3-phosphate + H+ + Pyruvate → CO2 + 1-deoxy-D-xylulose 5-phosphate in the cytoplasm. 1-deoxy-D-xylulose 5-phosphate synthase (EC 4.1.3.37), encoded by ERR2221323.contigs.RAST.CDS.506.
- 1-deoxy-D-xylulose 5-phosphate + H+ + NADPH → 2-C-methyl-D-erythritol 4-phosphate + NADP+ in the cytoplasm. 1-deoxy-D-xylulose reductoisomerase (EC 1.1.1.267), no gene assigned.
- 2-C-methyl-D-erythritol 4-phosphate + CTP + H+ → 4-(cytidine 5-diphospho)-2-C-methyl-D-erythritol + Diphosphate in the cytoplasm. 2-C-methyl-D-erythritol 4-phosphate cytidylyltransferase (EC 2.7.7.60), no gene assigned.
- 4-(cytidine 5-diphospho)-2-C-methyl-D-erythritol + ATP → 2-phospho-4-(cytidine 5-diphospho)-2-C-methyl-D-erythritol + ADP + H+ in the cytoplasm. 4-(cytidine 5-diphospho)-2-C-methyl-D-erythritol kinase (EC 2.7.1.148), encoded by ERR2221323.contigs.RAST.CDS.534.
- 2-phospho-4-(cytidine 5-diphospho)-2-C-methyl-D-erythritol → 2-C-methyl-D-erythritol 2,4-cyclodiphosphate + CMP in the cytoplasm. 2-C-methyl-D-erythritol 2,4-cyclodiphosphate synthase (EC 4.6.1.12), no gene assigned.
- 2-C-methyl-D-erythritol 2,4-cyclodiphosphate + NADH → 1-hydroxy-2-methyl-2-(E)-butenyl 4-diphosphate + H2O + NAD+ in the cytoplasm. 2C-methyl-D-erythritol 2,4 cyclodiphosphate dehydratase (EC 1.17.7.1), no gene assigned.
- 1-hydroxy-2-methyl-2-(E)-butenyl 4-diphosphate + H+ + NADH → Dimethylallyl diphosphate + H2O + NAD+ in the cytoplasm. 1-hydroxy-2-methyl-2-(E)-butenyl 4-diphosphate reductase (dmpp) (EC 1.17.1.2), no gene assigned.
- 2-trans,6-trans,10-trans-geranylgeranyl diphosphate(3-) + Isopentenyl diphosphate → all-trans-Pentaprenyl diphosphate + Diphosphate in the cytoplasm. geranylgeranyltranstransferase (EC 2.5.1.81), encoded by ERR2221323.contigs.RAST.CDS.833.
- Isopentenyl diphosphate + all-trans-Pentaprenyl diphosphate → all-trans-Hexaprenyl diphosphate + Diphosphate in the cytoplasm. trans-pentaprenyltranstransferase (EC 2.5.1.90), encoded by ERR2221323.contigs.RAST.CDS.833.
- all-trans-Hexaprenyl diphosphate + Isopentenyl diphosphate → all-trans-Heptaprenyl diphosphate + Diphosphate in the cytoplasm. trans-hexaprenyltranstransferase (EC 2.5.1.30), encoded by unknown gene and ERR2221323.contigs.RAST.CDS.833.
- all-trans-Heptaprenyl diphosphate + Isopentenyl diphosphate → all-trans-Octaprenyl diphosphate + Diphosphate in the cytoplasm. all-trans-Heptaprenyltransferase (EC 2.5.1.90), no gene assigned.